Organism: Methylorubrum extorquens AM1. Proteins placed by automatic annotation (unreviewed entries).

Sub-pathway: 5-aminolevulinate from glycine
Step 1 of 1: 5-aminolevulinate synthase (EC 2.3.1.37). Genes: hemA (MexAM1_META1p5261, C5AV77), hemA (MexAM1_META1p1968, C5B2C3), hemT (MexAM1_META2p1124, C5B615)
  succinyl-CoA + glycine + H(+) = 5-aminolevulinate + CO2 + CoA [RHEA:12921]

Sub-pathway: coproporphyrinogen-III from 5-aminolevulinate
Step 1 of 4: porphobilinogen synthase (EC 4.2.1.24). Genes: hemB (MexAM1_META1p4633, C5AQY9)
  2 5-aminolevulinate = porphobilinogen + 2 H2O + H(+) [RHEA:24064]
Step 2 of 4: hydroxymethylbilane synthase (EC 2.5.1.61). Genes: hemC (MexAM1_META1p5307, C5AW45)
  4 porphobilinogen + H2O = hydroxymethylbilane + 4 NH4(+) [RHEA:13185]
Step 4 of 4: uroporphyrinogen decarboxylase (EC 4.1.1.37). Genes: hemE (MexAM1_META1p1385, C5AZB3)
  uroporphyrinogen III + 4 H(+) = coproporphyrinogen III + 4 CO2 [RHEA:19865]

Sub-pathway: protoporphyrin-IX from protoporphyrinogen-IX
Step 1 of 1. Genes: MexAM1_META1p0264 (C5APJ8), MexAM1_META1p1387 (C5AZB5)
  protoporphyrinogen IX + 3 A = protoporphyrin IX + 3 AH2 [RHEA:62000]

Pathway: protoporphyrin-IX biosynthesis (porphyrin-containing compound metabolism) in Methylorubrum extorquens AM1.
